One subsystem of AGORA2 Catenibacterium mitsuokai ERR1022284, a genome-scale metabolic model of Catenibacterium mitsuokai ERR1022284, version 2.01: 6 reactions and 13 genes.

1. arabinotriose arabinosidase, EC 3.2.1.55
   Arabinotriose + 2 Water → 3 L-arabinose  (extracellular space)
   Genes: (ERR1022284.contigs.RAST.CDS.2903 or ERR1022284.contigs.RAST.CDS.2905) or ERR1022284.contigs.RAST.CDS.4387

2. a-galactosidase (stachyose), EC 3.2.1.22
   Water + Stachyose ⇌ D-Galactose + Raffinose  (cytosol)
   Genes: ERR1022284.contigs.RAST.CDS.3364 or ERR1022284.contigs.RAST.CDS.4997 or ERR1022284.contigs.RAST.CDS.1039 or ERR1022284.contigs.RAST.CDS.2823

3. Raffinose galactohydrolase, EC 3.2.1.22
   Water + Raffinose → D-Galactose + Sucrose  (cytosol)
   Genes: ERR1022284.contigs.RAST.CDS.3364 or ERR1022284.contigs.RAST.CDS.4997 or ERR1022284.contigs.RAST.CDS.2823 or ERR1022284.contigs.RAST.CDS.1039

4. sucrose hydrolyzing enzyme, EC 3.2.1.26
   Water + Sucrose → D-Fructose + D-glucose  (cytosol)
   Genes: ERR1022284.contigs.RAST.CDS.168

5. raffinose hydrolyzing enzyme, EC 3.2.1.26
   Water + Raffinose → D-Fructose + Melibiose  (cytosol)
   Genes: ERR1022284.contigs.RAST.CDS.1848 or ERR1022284.contigs.RAST.CDS.4553 or ERR1022284.contigs.RAST.CDS.4552 or ERR1022284.contigs.RAST.CDS.700 or ERR1022284.contigs.RAST.CDS.4555

6. a-galactosidase (melibiose), EC 3.2.1.22
   Water + Melibiose → D-Galactose + D-glucose  (cytosol)
   Genes: ERR1022284.contigs.RAST.CDS.4997 or ERR1022284.contigs.RAST.CDS.2823 or ERR1022284.contigs.RAST.CDS.1039 or ERR1022284.contigs.RAST.CDS.3364

Genes: ERR1022284.contigs.RAST.CDS.2903, ERR1022284.contigs.RAST.CDS.2905, ERR1022284.contigs.RAST.CDS.4387, ERR1022284.contigs.RAST.CDS.4997, ERR1022284.contigs.RAST.CDS.2823, ERR1022284.contigs.RAST.CDS.1039, ERR1022284.contigs.RAST.CDS.3364, ERR1022284.contigs.RAST.CDS.1848, ERR1022284.contigs.RAST.CDS.4553, ERR1022284.contigs.RAST.CDS.4552, ERR1022284.contigs.RAST.CDS.700, ERR1022284.contigs.RAST.CDS.4555, ERR1022284.contigs.RAST.CDS.168

Subsystem: Plant polysaccharide degradation